Organism: Actinosynnema mirum DSM 43827, genome GCF_000023245.1 (Actinomycetota); 2 of 2 orthologous groups of one pathway present.

- AdhE, Succinate-semialdehyde dehydrogenase (COG1012; EC 1.2.1.16): AMIR_RS05430 (WP_012783700.1, 542 aa), AMIR_RS05465 (WP_012783707.1, 507 aa), AMIR_RS07445 (WP_015800325.1, 497 aa), AMIR_RS10425 (WP_015800913.1, 452 aa), AMIR_RS10555 (WP_015800939.1, 513 aa), AMIR_RS12540 (WP_015801333.1, 483 aa), AMIR_RS13935 (WP_015801607.1, 487 aa), AMIR_RS15385 (WP_015801882.1, 521 aa), AMIR_RS18025 (WP_015802394.1, 548 aa), AMIR_RS18045 (WP_015802398.1, 567 aa), AMIR_RS23300 (WP_015803402.1, 538 aa), AMIR_RS23475 (WP_015803438.1, 457 aa), AMIR_RS24140 (WP_015803571.1, 432 aa), AMIR_RS26370 (WP_015804025.1, 675 aa), AMIR_RS30310 (WP_015804806.1, 501 aa), AMIR_RS32360 (WP_015805214.1, 481 aa)
  (1) succinate semialdehyde + NADP(+) + H2O = succinate + NADPH + 2 H(+). (2) succinate semialdehyde + NAD(+) + H2O = succinate + NADH + 2 H(+)
- PutA, Proline dehydrogenase (COG0506; EC 1.5.5.2): AMIR_RS05425 (WP_012783699.1, 307 aa), AMIR_RS33415 (WP_015805419.1, 286 aa)
  L-proline + a quinone = (S)-1-pyrroline-5-carboxylate + a quinol + H(+)

Pathway or system: Proline degradation.
